Fatty acid synthesis in Legionella pneumophila subsp pneumophila str Philadelphia 1
Subsystem of EMBL GEMs Legionella pneumophila subsp pneumophila str Philadelphia 1, a genome-scale metabolic model of Legionella pneumophila subsp pneumophila str Philadelphia 1. It holds 3 reactions and 2 genes.
The model file names no subsystems; reactions are grouped by the subsystem or pathway that their identifiers have in BiGG, VMH, KEGG or MetaCyc, so a group may be only a fragment of its pathway.

reaction | equation | compartment | EC | gene rule | PMID
B-ketoacyl synthetase (octadecanoate) | Acetyl-CoA + 23 H+ + 8 Malonyl-CoA + 16 NADPH → 8 CO2 + 9 CoA + 7 H2O + 16 NADP+ + Octadecanoate (n-C18:0) | cytosol | 2.3.1.41 | YP_094405.1 and YP_095658.1 | -
B-ketoacyl synthetase (n-C18:1) | Acetyl-CoA + 22 H+ + 8 Malonyl-CoA + 15 NADPH → 8 CO2 + 9 CoA + 7 H2O + 15 NADP+ + Octadecenoate (n-C18:1) | cytosol | - | YP_094405.1 and YP_095658.1 | -
B-ketoacyl synthetase (n-C16:1) | Acetyl-CoA + 19 H+ + 7 Malonyl-CoA + 13 NADPH → 7 CO2 + 8 CoA + 6 H2O + Hexadecenoate (n-C16:1) + 13 NADP+ | cytosol | - | YP_094405.1 and YP_095658.1 | -